# Homologous recombination - Paracoccus pantotrophus
KEGG pathway ppan03440
Organism: Paracoccus pantotrophus (Prokaryotes > Bacteria > Alphaproteobacteria > Paracoccus)
Derived from the reference map by orthology, which does not show that the pathway is active here.
Class: Genetic Information Processing > Replication and repair

## Genes
- pnp (ESD82_10460): polyribonucleotide nucleotidyltransferase [K00962; EC 2.7.7.8]
- ruvC (ESD82_18375): crossover junction endodeoxyribonuclease RuvC [K01159; EC 3.1.21.10]
- ESD82_00355: replicative DNA helicase [K02314; EC 5.6.2.3]
- ESD82_03995: DNA primase [K02316; EC 2.7.7.101]
- polA (ESD82_05545): DNA polymerase I [K02335; EC 2.7.7.7]
- dnaE (ESD82_15555): DNA polymerase III subunit alpha [K02337; EC 2.7.7.7]
- ESD82_03655: DNA polymerase III subunit beta [K02338; EC 2.7.7.7]
- ESD82_06880: DNA polymerase III subunit beta [K02338; EC 2.7.7.7]
- ESD82_20080: DNA polymerase III subunit beta [K02338; EC 2.7.7.7]
- ESD82_13825: DNA polymerase III subunit chi [K02339; EC 2.7.7.7]
- ESD82_21645: DNA polymerase III subunit delta [K02340; EC 2.7.7.7]
- ESD82_13365: DNA polymerase III subunit delta' [K02341; EC 2.7.7.7]
- ESD82_01510: 3'-5' exonuclease [K02342; EC 2.7.7.7]
- ESD82_10055: DNA polymerase III subunit epsilon [K02342; EC 2.7.7.7]
- dnaQ (ESD82_21415): DNA polymerase III subunit epsilon [K02342; EC 2.7.7.7]
- ESD82_14680: DNA polymerase III subunit gamma/tau [K02343; EC 2.7.7.7]
- ruvA (ESD82_18380): holliday junction DNA helicase RuvA [K03550]
- ruvB (ESD82_18390): Holliday junction branch migration DNA helicase RuvB [K03551; EC 5.6.2.4]
- recA (ESD82_12495): recombination protein RecA [K03553]
- recO (ESD82_07165): DNA repair protein RecO (recombination protein O) [K03584]
- recF (ESD82_06885): DNA replication and repair protein RecF [K03629]
- recN (ESD82_06705): DNA repair protein RecN (Recombination protein N) [K03631]
- recQ (ESD82_10725): DNA helicase RecQ [K03654; EC 5.6.2.4]
- recG (ESD82_03945): ATP-dependent DNA helicase RecG [K03655; EC 5.6.2.4]
- ESD82_05975: AAA family ATPase [K03657; EC 5.6.2.4]
- ESD82_11765: primosomal protein N' [K04066; EC 5.6.2.4]
- recR (ESD82_14670): recombination protein RecR [K06187]
- recJ (ESD82_05675): single-stranded-DNA-specific exonuclease [K07462; EC 3.1.-.-]
- addA (ESD82_21515): double-strand break repair helicase AddA [K16898; EC 5.6.2.4, 3.1.-.-]
- addB (ESD82_21510): ATP-dependent helicase/nuclease subunit B [K16899; EC 5.6.2.4, 3.1.-.-]
